Organism: Belnapia rosea. Proteins placed by automatic annotation (unreviewed entries).

Sub-pathway: heme A from heme O
Step 1 of 1: heme a synthase (EC 1.17.99.9). Genes: ctaA (SAMN04487779_1003226, A0A1G6QZ95)
  Fe(II)-heme o + 2 A + H2O = Fe(II)-heme a + 2 AH2 [RHEA:63388]

Pathway: heme A biosynthesis (porphyrin-containing compound metabolism) in Belnapia rosea.
